# Cell cycle organisation > organelle division > plastid division > thylakoid integrity regulatory factor (FZL)

Organism: Lotus japonicus
Source: MapMan bin assignment (PLAZA 5.0)

Genes assigned to this bin (1):
- Lj5g0021757

Identifier: 13.6.1.7
Parent bin: Cell cycle organisation > organelle division > plastid division
